DTDP-L-rhamnose biosynthesis in Alcaligenes pakistanensis

Class: Carbohydrate biosynthesis. Proteins placed by automatic annotation (unreviewed entries).

Member: dTDP-4-dehydrorhamnose 3,5-epimerase (EC 5.1.3.13). Genes: rfbC (GCM10010096_22110, A0A8H9II91)
  dTDP-4-dehydro-6-deoxy-alpha-D-glucose = dTDP-4-dehydro-beta-L-rhamnose [RHEA:16969]
Member: dTDP-4-dehydrorhamnose reductase (EC 1.1.1.133). Genes: GCM10010096_22120 (A0A8H9IIL2)
  dTDP-beta-L-rhamnose + NADP(+) = dTDP-4-dehydro-beta-L-rhamnose + NADPH + H(+) [RHEA:21796]
